Organism: Nostoc piscinale CENA21. Proteins placed by automatic annotation (unreviewed entries).

Member: beta-ketoacyl-[acyl-carrier-protein] synthase III (EC 2.3.1.180); branched-chain beta-ketoacyl-[acyl-carrier-protein] synthase (EC 2.3.1.300). Genes: fabH (ACX27_25720, A0A0M4TXN0)
  malonyl-[ACP] + acetyl-CoA + H(+) = 3-oxobutanoyl-[ACP] + CO2 + CoA [RHEA:12080]
  2-methylpropanoyl-CoA + malonyl-[ACP] + H(+) = 4-methyl-3-oxopentanoyl-[ACP] + CO2 + CoA [RHEA:42268]
  3-methylbutanoyl-CoA + malonyl-[ACP] + H(+) = 5-methyl-3-oxohexanoyl-[ACP] + CO2 + CoA [RHEA:42272]
  (2S)-2-methylbutanoyl-CoA + malonyl-[ACP] + H(+) = (4S)-4-methyl-3-oxohexanoyl-[ACP] + CO2 + CoA [RHEA:42276]
Member: 3-oxoacyl-[acyl-carrier-protein] reductase (EC 1.1.1.100). Genes: ACX27_26980 (A0A0M5MHM5)
  a (3R)-hydroxyacyl-[ACP] + NADP(+) = a 3-oxoacyl-[ACP] + NADPH + H(+) [RHEA:17397]
Member: beta-ketoacyl-[acyl-carrier-protein] synthase I (EC 2.3.1.41); beta-ketoacyl-[acyl-carrier-protein] synthase II (EC 2.3.1.179). Genes: ACX27_06870 (A0A0M4SJ93)
  a fatty acyl-[ACP] + malonyl-[ACP] + H(+) = a 3-oxoacyl-[ACP] + holo-[ACP] + CO2 [RHEA:22836]
  (9Z)-hexadecenoyl-[ACP] + malonyl-[ACP] + H(+) = 3-oxo-(11Z)-octadecenoyl-[ACP] + holo-[ACP] + CO2 [RHEA:55040]
Other members. Genes: acpP (ACX27_06865, A0A0M4SVP1), ACX27_06630 (A0A0M4TIZ2)

Pathway: fatty acid biosynthesis (lipid metabolism) in Nostoc piscinale CENA21.
